Isoleucine, leucine, valine biosynthesis in Allomuricauda ruestringensis DSM 13258

Genome GCF_000224085.1 (Bacteroidota); 10 of 11 orthologous groups present.

- IlvA, Threonine deaminase (COG1171; EC 4.3.1.19): MURRU_RS08710 (WP_014033093.1, 311 aa), MURRU_RS16070 (WP_014034545.1, 421 aa)
  L-threonine = 2-oxobutanoate + NH4(+)
- IlvB, Acetolactate synthase large subunit (COG0028; EC 2.2.1.6): MURRU_RS16085 (WP_014034548.1, 577 aa)
  2 pyruvate + H(+) = (2S)-2-acetolactate + CO2
- IlvH, Acetolactate synthase small subunit (COG0440; EC 2.2.1.6): MURRU_RS16080 (WP_014034547.1, 175 aa)
  2 pyruvate + H(+) = (2S)-2-acetolactate + CO2
- IlvC, Ketol-acid reductoisomerase (COG0059; EC 1.1.1.86): MURRU_RS16075 (WP_014034546.1, 491 aa)
  (1) (2R)-2,3-dihydroxy-3-methylbutanoate + NADP(+) = (2S)-2-acetolactate + NADPH + H(+). (2) (2R,3R)-2,3-dihydroxy-3-methylpentanoate + NADP(+) = (S)-2-ethyl-2-hydroxy-3-oxobutanoate + NADPH + H(+)
- IlvD, Dihydroxyacid dehydratase (COG0129; EC 4.2.1.9): MURRU_RS16090 (WP_014034549.1, 558 aa)
  (2R)-2,3-dihydroxy-3-methylbutanoate = 3-methyl-2-oxobutanoate + H2O
- LeuA, Isopropylmalate synthase (COG0119; EC 2.3.3.13): MURRU_RS01795 (WP_014031700.1, 287 aa), MURRU_RS16055 (WP_014034542.1, 505 aa), MURRU_RS16875 (WP_083816293.1, 390 aa)
  3-methyl-2-oxobutanoate + acetyl-CoA + H2O = (2S)-2-isopropylmalate + CoA + H(+)
- LeuC, 3-isopropylmalate dehydratase large subunit (COG0065; EC 4.2.1.33): MURRU_RS16045 (WP_014034540.1, 470 aa)
  (2R,3S)-3-isopropylmalate = (2S)-2-isopropylmalate
- LeuD, 3-isopropylmalate dehydratase small subunit (COG0066; EC 4.2.1.33): MURRU_RS16050 (WP_014034541.1, 198 aa)
  (2R,3S)-3-isopropylmalate = (2S)-2-isopropylmalate
- IlvE, Branched-chain amino acid aminotransferase (COG0115; EC 2.6.1.42): MURRU_RS01910 (WP_041801730.1, 353 aa), MURRU_RS11315 (WP_014033603.1, 292 aa), MURRU_RS14560 (WP_014034236.1, 281 aa)
  L-leucine + 2-oxoglutarate = 4-methyl-2-oxopentanoate + L-glutamate
- AspB, Alanine aminotransferase (COG0436; EC 2.6.1.2): MURRU_RS09740 (WP_014033295.1, 380 aa), MURRU_RS10110 (WP_014033367.1, 395 aa), MURRU_RS10375 (WP_014033422.1, 396 aa)
  L-alanine + 2-oxoglutarate = pyruvate + L-glutamate
Not found in this genome: TyrB (COG1448)
